Oxalate degradation in Bradyrhizobium lablabi

Class: Metabolic intermediate degradation. Proteins placed by automatic annotation (unreviewed entries).

Sub-pathway: CO(2) and formate from oxalate
Step 1 of 2: formyl-CoA transferase (EC 2.8.3.16). Genes: frc (CQ14_18915, A0A0R3MFY1), frc (SAMN05444159_0997, A0A1M6KKB5), frc (SAMN05444159_6528, A0A1M7CLM6)
  formyl-CoA + oxalate = oxalyl-CoA + formate [RHEA:16545]
